Lysine biosynthesis - Methylomonas methanica
KEGG pathway mmt00300
Organism: Methylomonas methanica (Prokaryotes > Bacteria > other Gammaproteobacteria > Methylomonas)
The steps and any description are KEGG's general ones. This genome's genes are matched to them by orthology.
Class: Metabolism > Amino acid metabolism

Lysine biosynthesis, succinyl-DAP pathway, aspartate => lysine (module M00016, complete in this genome):
Step 1: L-Aspartate => 4-Phospho-L-aspartate. ATP + L-Aspartate <=> ADP + 4-Phospho-L-aspartate (R00480, EC 2.7.2.4). Catalysed by aspartate kinase: Metme_0764.
Step 2: 4-Phospho-L-aspartate => L-Aspartate 4-semialdehyde. L-Aspartate 4-semialdehyde + Orthophosphate + NADP+ <=> 4-Phospho-L-aspartate + NADPH + H+ (R02291, EC 1.2.1.11). Catalysed by aspartate-semialdehyde dehydrogenase: Metme_4023.
Step 3: L-Aspartate 4-semialdehyde => (2S,4S)-4-Hydroxy-2,3,4,5-tetrahydrodipicolinate. L-Aspartate 4-semialdehyde + Pyruvate <=> (2S,4S)-4-Hydroxy-2,3,4,5-tetrahydrodipicolinate + H2O (R10147, EC 4.3.3.7). Catalysed by 4-hydroxy-tetrahydrodipicolinate synthase: Metme_2832.
Step 4: (2S,4S)-4-Hydroxy-2,3,4,5-tetrahydrodipicolinate => 2,3,4,5-Tetrahydrodipicolinate. 2,3,4,5-Tetrahydrodipicolinate + NAD+ + H2O <=> (2S,4S)-4-Hydroxy-2,3,4,5-tetrahydrodipicolinate + NADH + H+ (R04198, EC 1.17.1.8). Catalysed by 4-hydroxy-tetrahydrodipicolinate reductase: Metme_3298. Alternatively: 2,3,4,5-Tetrahydrodipicolinate + NADP+ + H2O <=> (2S,4S)-4-Hydroxy-2,3,4,5-tetrahydrodipicolinate + NADPH + H+ (R04199, EC 1.17.1.8). Catalysed by 4-hydroxy-tetrahydrodipicolinate reductase: Metme_3298.
Step 5: 2,3,4,5-Tetrahydrodipicolinate => N-Succinyl-2-L-amino-6-oxoheptanedioate. Succinyl-CoA + 2,3,4,5-Tetrahydrodipicolinate + H2O <=> CoA + N-Succinyl-2-L-amino-6-oxoheptanedioate (R04365, EC 2.3.1.117). Catalysed by 2,3,4,5-tetrahydropyridine-2,6-dicarboxylate N-succinyltransferase: Metme_4092.
Step 6: N-Succinyl-2-L-amino-6-oxoheptanedioate <=> N-Succinyl-LL-2,6-diaminoheptanedioate. N-Succinyl-LL-2,6-diaminoheptanedioate + 2-Oxoglutarate <=> N-Succinyl-2-L-amino-6-oxoheptanedioate + L-Glutamate (R04475, EC 2.6.1.17). Catalysed by acetylornithine/N-succinyldiaminopimelate aminotransferase: Metme_2556; N-succinyldiaminopimelate aminotransferase: Metme_4093.
Step 7: N-Succinyl-LL-2,6-diaminoheptanedioate => LL-2,6-Diaminoheptanedioate. N-Succinyl-LL-2,6-diaminoheptanedioate + H2O <=> Succinate + LL-2,6-Diaminoheptanedioate (R02734, EC 3.5.1.18). Catalysed by succinyl-diaminopimelate desuccinylase: Metme_3321.
Step 8: LL-2,6-Diaminoheptanedioate <=> meso-2,6-Diaminoheptanedioate (R02735, EC 5.1.1.7). Catalysed by diaminopimelate epimerase: Metme_0368.
Step 9: meso-2,6-Diaminoheptanedioate => L-Lysine. meso-2,6-Diaminoheptanedioate <=> L-Lysine + CO2 (R00451, EC 4.1.1.20). Catalysed by diaminopimelate decarboxylase: Metme_0367, Metme_1219.

Further reactions:
meso-2,6-Diaminoheptanedioate => UDP-N-acetylmuramoyl-L-alanyl-gamma-D-glutamyl-meso-2,6-diaminopimelate. ATP + UDP-N-acetylmuramoyl-L-alanyl-D-glutamate + meso-2,6-Diaminoheptanedioate <=> ADP + Orthophosphate + UDP-N-acetylmuramoyl-L-alanyl-gamma-D-glutamyl-meso-2,6-diaminopimelate (R02788, EC 6.3.2.13). Catalysed by UDP-N-acetylmuramoyl-L-alanyl-D-glutamate--2,6-diaminopimelate ligase: Metme_0264.
UDP-N-acetylmuramoyl-L-alanyl-gamma-D-glutamyl-meso-2,6-diaminopimelate => UDP-N-acetylmuramoyl-L-alanyl-D-glutamyl-6-carboxy-L-lysyl-D-alanyl-D-alanine. ATP + UDP-N-acetylmuramoyl-L-alanyl-gamma-D-glutamyl-meso-2,6-diaminopimelate + D-Alanyl-D-alanine <=> ADP + Orthophosphate + UDP-N-acetylmuramoyl-L-alanyl-D-glutamyl-6-carboxy-L-lysyl-D-alanyl-D-alanine (R04617, EC 6.3.2.10). Catalysed by UDP-N-acetylmuramoyl-tripeptide--D-alanyl-D-alanine ligase: Metme_0263.
L-Homoserine <=> L-Aspartate 4-semialdehyde. L-Homoserine + NAD+ <=> L-Aspartate 4-semialdehyde + NADH + H+ (R01773, EC 1.1.1.3). Catalysed by homoserine dehydrogenase: Metme_2838.
L-Homoserine <=> L-Aspartate 4-semialdehyde. L-Homoserine + NADP+ <=> L-Aspartate 4-semialdehyde + NADPH + H+ (R01775, EC 1.1.1.3). Catalysed by homoserine dehydrogenase: Metme_2838.

Other genes on the map:
Metme_3396: Diaminopimelate decarboxylase [K28705; EC 4.1.1.-]

Modules complete in this genome:
Lysine biosynthesis, succinyl-DAP pathway, aspartate => lysine (M00016)
